Organism: Sphaerospermopsis reniformis. Proteins placed by automatic annotation (unreviewed entries).

Sub-pathway: UDP from UMP (UMPK route)
Step 1 of 1: UMP kinase (EC 2.7.4.22). Genes: pyrH (SR1949_29650, A0A480A2B5)
  UMP + ATP = UDP + ADP [RHEA:24400]

Sub-pathway: CTP from UDP
Step 2 of 2: CTP synthase (glutamine hydrolyzing) (EC 6.3.4.2). Genes: pyrG (SR1949_15570, A0A479ZYB4)
  UTP + L-glutamine + ATP + H2O = CTP + L-glutamate + ADP + phosphate + 2 H(+) [RHEA:26426]
  UTP + NH4(+) + ATP = CTP + ADP + phosphate + 2 H(+) [RHEA:16597]
  L-glutamine + H2O = L-glutamate + NH4(+) [RHEA:15889]

Pathway: CTP biosynthesis via de novo pathway (pyrimidine metabolism) in Sphaerospermopsis reniformis.
